A KEGG organism pathway
Organism: Bacillus tequilensis (Prokaryotes > Bacteria > Bacilli > Bacillus)
Derived from the reference map by orthology, which does not show that the pathway is active here.

## Reactions
* L-4-Hydroxyphenylglycine + L-Arginine + L-Serine => Nocardicin G. 5 ATP + 3 L-4-Hydroxyphenylglycine + L-Arginine + L-Serine + H2O <=> 5 AMP + 5 Diphosphate + Nocardicin G + L-4-Hydroxyphenylglycyl-L-arginine (R10880). Catalysed by MbtH protein: G4P54_16290.
* L-Aspartate => 4-Phospho-L-aspartate. ATP + L-Aspartate <=> ADP + 4-Phospho-L-aspartate (R00480, EC 2.7.2.4). Catalysed by aspartate kinase: G4P54_02085, dapG (G4P54_08740), G4P54_14510.
* Sulfate => Adenylyl sulfate. ATP + Sulfate <=> Diphosphate + Adenylyl sulfate (R00529, EC 2.7.7.4). Catalysed by sulfate adenylyltransferase: sat (G4P54_05775), sat (G4P54_08150).
* Pyruvate + L-Aspartate 4-semialdehyde => (2S,4S)-4-Hydroxy-2,3,4,5-tetrahydrodipicolinate. L-Aspartate 4-semialdehyde + Pyruvate <=> (2S,4S)-4-Hydroxy-2,3,4,5-tetrahydrodipicolinate + H2O (R10147, EC 4.3.3.7). Catalysed by 4-hydroxy-tetrahydrodipicolinate synthase: dapA (G4P54_08745).
* (2S,4S)-4-Hydroxy-2,3,4,5-tetrahydrodipicolinate => 2,3,4,5-Tetrahydrodipicolinate. 2,3,4,5-Tetrahydrodipicolinate + NAD+ + H2O <=> (2S,4S)-4-Hydroxy-2,3,4,5-tetrahydrodipicolinate + NADH + H+ (R04198, EC 1.17.1.8). Catalysed by 4-hydroxy-tetrahydrodipicolinate reductase: G4P54_11785.
* (2S,4S)-4-Hydroxy-2,3,4,5-tetrahydrodipicolinate => 2,3,4,5-Tetrahydrodipicolinate. 2,3,4,5-Tetrahydrodipicolinate + NADP+ + H2O <=> (2S,4S)-4-Hydroxy-2,3,4,5-tetrahydrodipicolinate + NADPH + H+ (R04199, EC 1.17.1.8). Catalysed by 4-hydroxy-tetrahydrodipicolinate reductase: G4P54_11785.

## Other genes on the map
* asd (G4P54_08735): aspartate-semialdehyde dehydrogenase [K00133; EC 1.2.1.11]

## Compounds on the reference map, across all species
S-Adenosyl-L-methionine; Pyruvate; L-Aspartate; Sulfate; L-Arginine; L-Serine; L-Tyrosine; L-Threonine; Adenylyl sulfate; L-Aspartate 4-semialdehyde; Isonocardicin A; 3-(4-Hydroxyphenyl)pyruvate; Nocardicin E; Nocardicin A; 4-Phospho-L-aspartate; (S)-4-Hydroxymandelate; 4-Hydroxyphenylglyoxylate; 2,3,4,5-Tetrahydrodipicolinate; N-Acetyl-L-2-amino-6-oxopimelate; L-4-Hydroxyphenylglycine; SQ 26180; Nocardicin C; Isonocardicin C; Nocardicin G; (2S,4S)-4-Hydroxy-2,3,4,5-tetrahydrodipicolinate; C20911; C20912; C20913; C20914; C20915; C20916; Tabtoxin; Tabtoxinine-beta-lactam; Isotabtoxin; Tabtoxinine-delta-lactam; N1-Acetyl-tabtoxinine-beta-lactam; Sulfazecin; MM 42842; 3alpha-Hydroxy-3-aminoacylmonobactamic acid

This pathway is Monobactam biosynthesis - Bacillus tequilensis.
KEGG pathway bteq00261
Class: Metabolism > Biosynthesis of other secondary metabolites

Monobactams are beta-lactam antibiotics containing a monocyclic beta-lactam nucleus, which is structurally different from penicillin and cephalosporin core structures with another fused ring. This diagram shows biosynthesis of nocardicin A, a naturally occurring monobactam, via the pentapeptide formed by condensation of L-4-hydroxyphenylglycine (L-pHPG), L-arginine and L-serine. Other naturally occurring monobactams are also shown but the biosynthetic pathway is not yet fully characterized. Sulfazecin and other 3-aminomonobactamic acid derivatives are derived from serine or threonine, and tabtoxinine-beta-lactam is a phytotoxin. Aztreonam, a synthetic monobactam originally isolated as SQ 26,180 from Chromobacterium violaceum, is the first clinically used monobactam.

## Related pathways
* Alanine, aspartate and glutamate metabolism; Glycine, serine and threonine metabolism; Lysine biosynthesis; Phenylalanine, tyrosine and tryptophan biosynthesis
